Organism: Dinoroseobacter shibae DFL 12 = DSM 16493. Proteins placed by automatic annotation (unreviewed entries).

Sub-pathway: L-threonine from L-aspartate
Step 1 of 5: aspartate kinase (EC 2.7.2.4). Genes: lysC (Dshi_2061, A8LPU4)
  L-aspartate + ATP = 4-phospho-L-aspartate + ADP [RHEA:23776]
Step 2 of 5: aspartate-semialdehyde dehydrogenase (EC 1.2.1.11). Genes: asd (Dshi_3240, A8LMP8)
  L-aspartate 4-semialdehyde + phosphate + NADP(+) = 4-phospho-L-aspartate + NADPH + H(+) [RHEA:24284]
Step 5 of 5: threonine synthase (EC 4.2.3.1). Genes: thrC (Dshi_1146, A8LHU1)
  O-phospho-L-homoserine + H2O = L-threonine + phosphate [RHEA:10840]

Not placed at a step:
Other members. Genes: Dshi_2273 (A8LR86)

Pathway: L-threonine biosynthesis (amino-acid biosynthesis) in Dinoroseobacter shibae DFL 12 = DSM 16493.
